# Naphthalene degradation - Chania multitudinisentens
KEGG pathway sfo00626
Organism: Chania multitudinisentens (Prokaryotes > Bacteria > Enterobacteria > Chania)
Projected from a reference pathway through KEGG orthologs, so not all of it need apply to this organism.
Class: Metabolism > Xenobiotics biodegradation and metabolism

Reactions:
* 1-Hydroxymethylnaphthalene => 1-Naphthaldehyde. 1-Hydroxymethylnaphthalene + NAD+ <=> 1-Naphthaldehyde + NADH + H+ (R06917, EC 1.1.1.1). Catalysed by S-(hydroxymethyl)glutathione dehydrogenase / alcohol dehydrogenase: Z042_21015; acetaldehyde dehydrogenase / alcohol dehydrogenase: Z042_26095; alcohol dehydrogenase: Z042_11385.
* (2-Naphthyl)methanol => 2-Naphthaldehyde. (2-Naphthyl)methanol + NAD+ <=> 2-Naphthaldehyde + NADH + H+ (R06927, EC 1.1.1.1). Catalysed by S-(hydroxymethyl)glutathione dehydrogenase / alcohol dehydrogenase: Z042_21015; acetaldehyde dehydrogenase / alcohol dehydrogenase: Z042_26095; alcohol dehydrogenase: Z042_11385.
